Organism: Eucalyptus grandis
Source: MapMan bin assignment (PLAZA 5.0)

Genes assigned to this bin (1):
- LOC104425071 (ethylene-insensitive protein 2)

MapMan bin: Phytohormone action > ethylene > perception and signal transduction > signal transducer (EIN2)
Identifier: 11.5.2.6
Parent bin: Phytohormone action > ethylene > perception and signal transduction
